A KEGG organism pathway
Organism: Nocardia terpenica (Prokaryotes > Bacteria > Actinomycetota > Nocardia)
Projected from a reference pathway through KEGG orthologs, so not all of it need apply to this organism.

Reaction sequence 1 (genes listed for only part of it)
1) Geranylgeranyl diphosphate => Prephytoene diphosphate. 2 Geranylgeranyl diphosphate <=> Diphosphate + Prephytoene diphosphate (R02065, EC 2.5.1.32). Catalysed by 15-cis-phytoene synthase: CRH09_12565, hpnD (CRH09_23890).
2) Prephytoene diphosphate => 15-cis-Phytoene. Prephytoene diphosphate <=> Diphosphate + 15-cis-Phytoene (R04218, EC 2.5.1.32). Catalysed by 15-cis-phytoene synthase: CRH09_12565, hpnD.
3) 15-cis-Phytoene => 15,9'-dicis-Phytofluene. Reaction R09653. No gene is listed for this step.
4) 15,9'-dicis-Phytofluene => 9,15,9'-tricis-zeta-Carotene. Reaction R09654. No gene is listed for this step.
5) 9,15,9'-tricis-zeta-Carotene => 9,9'-dicis-zeta-Carotene. Reaction R09655. No gene is listed for this step.
6) 9,9'-dicis-zeta-Carotene => 7,9,9'-tricis-Neurosporene. Reaction R09656. No gene is listed for this step.
7) 7,9,9'-tricis-Neurosporene => 7,9,7',9'-tetracis-Lycopene. Reaction R09658. No gene is listed for this step.
8) 7,9,7',9'-tetracis-Lycopene => Lycopene. Reaction R07512. No gene is listed for this step.
9) From the product of step 2: 15-cis-Phytoene => all-trans-Phytofluene. 15-cis-Phytoene + Acceptor <=> all-trans-Phytofluene + Reduced acceptor (R09692, EC 1.3.99.28, 1.3.99.29, 1.3.99.31). Catalysed by phytoene desaturase: CRH09_12575.
10) all-trans-Phytofluene => all-trans-zeta-Carotene. all-trans-Phytofluene + Acceptor <=> all-trans-zeta-Carotene + Reduced acceptor (R04787, EC 1.3.99.28, 1.3.99.29, 1.3.99.31). Catalysed by phytoene desaturase: CRH09_12575.
11) all-trans-zeta-Carotene => all-trans-Neurosporene. all-trans-zeta-Carotene + Reduced acceptor + Oxygen <=> all-trans-Neurosporene + 2 H2O + Acceptor (R04798, EC 1.3.99.26, 1.3.99.28, 1.3.99.31). Catalysed by phytoene desaturase: CRH09_12575.
12) all-trans-Neurosporene => Lycopene. all-trans-Neurosporene + Reduced acceptor + Oxygen <=> Lycopene + Acceptor + 2 H2O (R04800, EC 1.3.99.26, 1.3.99.31). Catalysed by phytoene desaturase: CRH09_12575.

Reaction sequence 2 (genes listed for only part of it)
1) Lycopene <=> gamma-Carotene (R05341, EC 5.5.1.19). Catalysed by lycopene beta-cyclase: CRH09_05015, CRH09_21710.
2) gamma-Carotene <=> beta-Carotene (R03824, EC 5.5.1.19). Catalysed by lycopene beta-cyclase: CRH09_05015, CRH09_21710.
3) beta-Carotene => beta-Cryptoxanthin. Reaction R07558. No gene is listed for this step.
4) beta-Cryptoxanthin => Zeaxanthin. Reaction R07559. No gene is listed for this step.

Further reactions
delta-Carotene <=> alpha-Carotene (R06962, EC 5.5.1.19). Catalysed by lycopene beta-cyclase: CRH09_05015, CRH09_21710.
Prephytoene diphosphate => 15-cis-Phytoene. Prephytoene diphosphate <=> all-trans-Phytoene + Diphosphate (R07270, EC 2.5.1.32). Catalysed by 15-cis-phytoene synthase: CRH09_12565, hpnD.
all-trans-Neurosporene <=> beta-Zeacarotene (R04801, EC 5.5.1.19). Catalysed by lycopene beta-cyclase: CRH09_05015, CRH09_21710.
beta-Zeacarotene <=> 7,8-Dihydro-beta-carotene (R07856, EC 5.5.1.19). Catalysed by lycopene beta-cyclase: CRH09_05015, CRH09_21710.

The pathway described above: Carotenoid biosynthesis - Nocardia terpenica
KEGG pathway ntp00906
Class: Metabolism > Metabolism of terpenoids and polyketides

Modules complete in this genome
Lycopene biosynthesis, geranylgeranyl-PP => lycopene (M00097)
